Coenzyme metabolism > prenylquinone biosynthesis > ubiquinone biosynthesis
Glycine max, MapMan bin assignment (PLAZA 5.0)

Identifier: 7.8.3
Parent bin: Coenzyme metabolism > prenylquinone biosynthesis
Child terms with annotated genes: Coenzyme metabolism > prenylquinone biosynthesis > ubiquinone biosynthesis > 4-hydroxybenzoate:polyprenyl diphosphate transferase (COQ2) (1); Coenzyme metabolism > prenylquinone biosynthesis > ubiquinone biosynthesis > hexaprenyldihydroxybenzoate O-methyltransferase (COQ3) (2); Coenzyme metabolism > prenylquinone biosynthesis > ubiquinone biosynthesis > C-methyltransferase (COQ5) (2); Coenzyme metabolism > prenylquinone biosynthesis > ubiquinone biosynthesis > hydroxylase (COQ6) (1)

Coenzyme metabolism > prenylquinone biosynthesis > ubiquinone biosynthesis > 4-hydroxybenzoate:polyprenyl diphosphate transferase (COQ2) (1):
- LOC100797753 (4-hydroxybenzoate polyprenyltransferase, mitochondrial)

Coenzyme metabolism > prenylquinone biosynthesis > ubiquinone biosynthesis > hexaprenyldihydroxybenzoate O-methyltransferase (COQ3) (2):
- LOC100807770 (ubiquinone biosynthesis O-methyltransferase, mitochondrial)
- LOC100783802 (hexaprenyldihydroxybenzoate methyltransferase, mitochondrial-like)

Coenzyme metabolism > prenylquinone biosynthesis > ubiquinone biosynthesis > C-methyltransferase (COQ5) (2):
LOC100794692, LOC100802637

Coenzyme metabolism > prenylquinone biosynthesis > ubiquinone biosynthesis > hydroxylase (COQ6) (1):
LOC100807800
